L-serine biosynthesis in Leptospira semungkisensis

Class: Amino-acid biosynthesis. Proteins placed by automatic annotation (unreviewed entries).

Sub-pathway: L-serine from 3-phospho-D-glycerate
Step 1 of 3: phosphoglycerate dehydrogenase (EC 1.1.1.95); 2-oxoglutarate reductase (EC 1.1.1.399). Genes: EHO59_15855 (A0A4R9FLB0)
  (2R)-3-phosphoglycerate + NAD(+) = 3-phosphooxypyruvate + NADH + H(+) [RHEA:12641]
  (R)-2-hydroxyglutarate + NAD(+) = 2-oxoglutarate + NADH + H(+) [RHEA:49612]
Step 2 of 3: phosphoserine transaminase (EC 2.6.1.52). Genes: serC (EHO59_04520, A0A4R9G7B8)
  O-phospho-L-serine + 2-oxoglutarate = 3-phosphooxypyruvate + L-glutamate [RHEA:14329]
  4-(phosphooxy)-L-threonine + 2-oxoglutarate = (R)-3-hydroxy-2-oxo-4-phosphooxybutanoate + L-glutamate [RHEA:16573]
Step 3 of 3: phosphoserine phosphatase (EC 3.1.3.3). Genes: serB (EHO59_15295, A0A4R9FKS6)
  O-phospho-L-serine + H2O = L-serine + phosphate [RHEA:21208]
  O-phospho-D-serine + H2O = D-serine + phosphate [RHEA:24873]
